Organism: Weissella bombi. Proteins placed by automatic annotation (unreviewed entries).

Member: tRNA-guanosine(34) preQ1 transglycosylase (EC 2.4.2.29). Genes: tgt (GA0061074_1162, A0A1C4BUL1)
  7-aminomethyl-7-carbaguanine + guanosine(34) in tRNA = 7-aminomethyl-7-carbaguanosine(34) in tRNA + guanine [RHEA:24104]
Member: S-adenosylmethionine:tRNA ribosyltransferase-isomerase (EC 2.4.99.17). Genes: queA (GA0061074_1143, A0A1C4BQ93)
  7-aminomethyl-7-carbaguanosine(34) in tRNA + S-adenosyl-L-methionine = epoxyqueuosine(34) in tRNA + adenine + L-methionine + 2 H(+) [RHEA:32155]

Pathway: tRNA-queuosine biosynthesis (trna modification) in Weissella bombi.
